Amino acid metabolism > degradation > branched-chain amino acid > acyl-CoA dehydrogenase oxidation > ETF electron transfer flavoprotein heterodimer
Petunia axillaris, MapMan bin assignment (PLAZA 5.0)

Identifier: 4.2.7.8.1
Parent bin: Amino acid metabolism > degradation > branched-chain amino acid > acyl-CoA dehydrogenase oxidation
Child terms with annotated genes: Amino acid metabolism > degradation > branched-chain amino acid > acyl-CoA dehydrogenase oxidation > ETF electron transfer flavoprotein heterodimer > subunit alpha (1); Amino acid metabolism > degradation > branched-chain amino acid > acyl-CoA dehydrogenase oxidation > ETF electron transfer flavoprotein heterodimer > subunit beta (1)

Amino acid metabolism > degradation > branched-chain amino acid > acyl-CoA dehydrogenase oxidation > ETF electron transfer flavoprotein heterodimer > subunit alpha (1):
Peaxi162Scf01097g00110

Amino acid metabolism > degradation > branched-chain amino acid > acyl-CoA dehydrogenase oxidation > ETF electron transfer flavoprotein heterodimer > subunit beta (1):
Peaxi162Scf00024g02411
